Organism: Rattus norvegicus (translated from human by orthology)

Regulation collected from pathway and interaction resources:
Bdnf (Neurotrophic factor BDNF precursor form) activates [this gene product] [AlzPathway, BioGRID, CA1, CellCall, CellChatDB, CellPhoneDB, CellTalkDB, Cui2007, DIP, DLRP, EMBRACE, Fantom5, HINT, HPMR, HPRD, KEGG, Lit-BM-17, REACH, Ramilowski2015, SIGNOR, STRING, SignaLink3, Sparser, UniProt, Wang, connectomeDB2020, iTALK; PMID 9775403, 76445409312147, 21651720, 9312147, 1645620, 9648856, 27908981, 7644540, 11855816, 931, 21849472, 26740873, 26899129, 28679669, 33606976, 7679912, 23331499]
Ntf4 (Neurotrophin-4) activates [this gene product] [AlzPathway, CellCall, CellChatDB, CellPhoneDB, CellTalkDB, Cui2007, DLRP, EMBRACE, Fantom5, HINT, HPMR, HPRD, KEGG, Lit-BM-17, Ramilowski2015, SIGNOR, STRING, UniProt, Wang, connectomeDB2020, iTALK; PMID 9775403, 767991211855816, 27908981, 7679912, 11855816, 11738045, 29997244, 119, 25241761]
[this gene product] activates [this gene product] [HINT, HPRD, HPRD-phos, PhosphoSite, SIGNOR, iPTMnet, phosphoELM; PMID 22269274, 10533983, 7982951, 8106527, 9582017, 34394001]
A6HIA5 activates (majority of sources) or inhibits [this gene product] [CellChatDB-cofactors, HPRD, NCI-PID, Wang; PMID 9927421, 10207144, 1375038]
Ptpn1 (Tyrosine-protein phosphatase non-receptor type 1) inhibits [this gene product] [BioGRID, HPRD, InnateDB, SIGNOR; PMID 25288805, 12237455, 26214522]
Sqstm1 (Sequestosome-1) activates [this gene product] [HPRD, SignaLink3; PMID 12471037, 18457658, 23331499]
A0A8I6GI01 inhibits [this gene product] [HPRD, SIGNOR; PMID 10386953, 28947394]
Fyn acts on [this gene product] [HPRD, PhosphoPoint, Reactome, SPIKE; PMID 9648856, 16713569]
Ntf3 (Neurotrophin-3) activates [this gene product] [CellCall, CellChatDB, CellPhoneDB, CellTalkDB, DLRP, EMBRACE, Fantom5, HPRD, KEGG, Ramilowski2015, STRING, Wang, connectomeDB2020, iTALK; PMID 8621424, 27908981]
A6IFZ2 acts on [this gene product] [CellChatDB, CellPhoneDB; PMID 34531526]
Cdk5 (Cyclin-dependent kinase 5) acts on [this gene product] [Kinexus; PMID 17341134]
Neurod1 (Neurogenic differentiation factor 1) activates [this gene product] [SPIKE; PMID 16251211]
Ptprs acts on [this gene product] [DEPOD; PMID 17967490]
Signalling regulators without a cited paper, each activates [this gene product]: Ngf [Wang]; Nt5e [KEGG]
A0A8I6A803 induces transcription of [this gene product] [ExTRI, SIGNOR; PMID 23697635, 28608249]
Creb1 (Cyclic AMP-responsive element-binding protein 1) induces transcription of [this gene product] [ExTRI, NTNU.Curated; PMID 15234351, 17553693]
A6HC66 induces transcription of [this gene product] [Pavlidis2021; PMID 17374610]
Ankrd11 induces transcription of [this gene product] [SIGNOR; PMID 29274743]
Ash1l induces transcription of [this gene product] [SIGNOR; PMID 35210569]
Foxp3 regulates transcription of [this gene product] [HTRIdb; PMID 20554955]
Runx3 represses transcription of [this gene product] [ExTRI, GEREDB, NTNU.Curated; PMID 17584746]
Binding partners, no direction known: Egfr [HINT, IntAct, Lit-BM-17; PMID 24658140, 25402006, 31980649, 35512704]; Grb2 [KEGG, Wang]

Target: Ntrk2
Identifier: A0A0G2K5X6